A KEGG organism pathway
Organism: Choristoneura fumiferana (eastern spruce budworm) (Eukaryotes > Animals > Insects > Lepidoptera)
Genes are placed on KEGG's reference pathway by orthology. The organism may not use every step.
Only part of this genome's gene assignments is listed here.

## Reaction sequence 1 (genes listed for only part of it)
Step 1: Propanoyl-CoA <=> Propenoyl-CoA. Electron-transferring flavoprotein + Propanoyl-CoA <=> Reduced electron-transferring flavoprotein + Propenoyl-CoA (R04432, EC 1.3.8.1). Catalysed by butyryl-CoA dehydrogenase: Arc42 (141431267).
Step 2: Propenoyl-CoA <=> 3-Hydroxypropionyl-CoA. 3-Hydroxypropionyl-CoA <=> Propenoyl-CoA + H2O (R03045, EC 4.2.1.17). Catalysed by enoyl-CoA hydratase: 141428873; enoyl-CoA hydratase / long-chain 3-hydroxyacyl-CoA dehydrogenase: Mtpalpha (141426678).
Step 3: 3-Hydroxypropionyl-CoA => 3-Hydroxypropanoate. 3-Hydroxypropanoate + CoA <=> 3-Hydroxypropionyl-CoA + H2O (R03158, EC 3.1.2.4). Catalysed by 3-hydroxyisobutyryl-CoA hydrolase: Hibch (141427238), 141427260.
Step 4: 3-Hydroxypropanoate <=> 3-Oxopropanoate. 3-Hydroxypropanoate + NAD+ <=> 3-Oxopropanoate + NADH + H+ (R01608, EC 1.1.1.59). Catalysed by 3-hydroxyisobutyrate/3-hydroxypropionate dehydrogenase: hibadh (141428723).
Step 5: 3-Oxopropanoate => Acetyl-CoA. Reaction R00705 or R00706.

## Further reactions
  Propanoyl-CoA <=> Propionyladenylate. Propionyladenylate + CoA <=> AMP + Propanoyl-CoA (R00926, EC 6.2.1.1). Catalysed by acetyl-CoA synthetase: AcCoAS (141434421).
  Propionyladenylate <=> Propanoate. ATP + Propanoate <=> Diphosphate + Propionyladenylate (R01354, EC 6.2.1.1). Catalysed by acetyl-CoA synthetase: AcCoAS.
  Thiamin diphosphate + 2-Oxobutanoate => 2-(alpha-Hydroxypropyl)thiamine diphosphate. 2-Oxobutanoate + Thiamin diphosphate <=> 2-(alpha-Hydroxypropyl)thiamine diphosphate + CO2 (R10996, EC 1.2.4.4). Catalysed by 2-oxoisovalerate dehydrogenase E1 component subunit alpha: BckdhA (141436060); 2-oxoisovalerate dehydrogenase E1 component subunit beta: BckdhB (141427640).
  2-(alpha-Hydroxypropyl)thiamine diphosphate + Enzyme N6-(lipoyl)lysine <=> Enzyme N6-(S-propyldihydrolipoyl)lysine + Thiamin diphosphate (R10997, EC 1.2.4.4). Catalysed by 2-oxoisovalerate dehydrogenase E1 component subunit alpha: BckdhA; 2-oxoisovalerate dehydrogenase E1 component subunit beta: BckdhB.
  Enzyme N6-(S-propyldihydrolipoyl)lysine => Enzyme N6-(dihydrolipoyl)lysine + Propanoyl-CoA. Propanoyl-CoA + Enzyme N6-(dihydrolipoyl)lysine <=> CoA + Enzyme N6-(S-propyldihydrolipoyl)lysine (R10998, EC 2.3.1.168). Catalysed by 2-oxoisovalerate dehydrogenase E2 component (dihydrolipoyl transacylase): Dbct (141433300).
  Enzyme N6-(dihydrolipoyl)lysine => Enzyme N6-(lipoyl)lysine. Enzyme N6-(dihydrolipoyl)lysine + NAD+ <=> Enzyme N6-(lipoyl)lysine + NADH + H+ (R07618, EC 1.8.1.4). Catalysed by dihydrolipoyl dehydrogenase: DLDH (141433415).
  beta-Alanine <=> 3-Oxopropanoate. beta-Alanine + 2-Oxoglutarate <=> 3-Oxopropanoate + L-Glutamate (R00908, EC 2.6.1.19). Catalysed by 4-aminobutyrate aminotransferase / (S)-3-amino-2-methylpropionate transaminase: Gabat (141428137).
  Acetyl-CoA => Malonyl-CoA. ATP + Acetyl-CoA + HCO3- <=> ADP + Orthophosphate + Malonyl-CoA (R00742, EC 6.4.1.2). Catalysed by acetyl-CoA carboxylase / biotin carboxylase 1: ACC (141443915).
  Succinate <=> Succinyl-CoA. GTP + Succinate + CoA <=> GDP + Orthophosphate + Succinyl-CoA (R00432, EC 6.2.1.4). Catalysed by succinyl-CoA synthetase alpha subunit: 141439324; succinyl-CoA synthetase beta subunit: ScsbetaG (141427206), ScsbetaA (141428269).
  2-Hydroxybutanoic acid <=> 2-Oxobutanoate. 2-Hydroxybutanoic acid + NAD+ <=> 2-Oxobutanoate + NADH + H+ (R01000, EC 1.1.1.27). Catalysed by L-lactate dehydrogenase: 141433222.

Name of this pathway: Propanoate metabolism - Choristoneura fumiferana (eastern spruce budworm)
KEGG pathway cfum00640
Class: Metabolism > Carbohydrate metabolism

## Modules complete in this genome
  Malonate semialdehyde pathway, propanoyl-CoA => acetyl-CoA (M00013)
